PRKCG
Organism: Homo sapiens
Evidence: text mining, prediction, high-throughput screens or automatic expansion of pathway diagrams; not curated as such by hand
Identifier: P05129
Protein name: Protein kinase C gamma type

Text-mined or predicted regulation:
- SP1 (Transcription factor Sp1) induces transcription of PRKCG [ExTRI; PMID 11060301, 11327698, 11336542, 11578973, 12105191, 12694408, 12727210, 15380450, 15533438, 17257588, 17509747, 18295514, 19145069, 19464346, 20092859, 9756852]
- NFKB1 complex induces transcription of PRKCG [ExTRI; PMID 10630630, 10739674, 11521190, 12782181, 15322180, 15345217, 16002075, 18425496, 19667098, 20462637, 22856547, 8523529]
- NFKB1+NFKB2 complex induces transcription of PRKCG [ExTRI; PMID 10630630, 10739674, 11521190, 12782181, 15322180, 15345217, 16002075, 18425496, 19667098, 20462637, 22856547, 8523529]
- NFKB1+REL complex induces transcription of PRKCG [ExTRI; PMID 10630630, 10739674, 11521190, 12782181, 15322180, 15345217, 16002075, 18425496, 19667098, 20462637, 22856547, 8523529]
- NFKB1+RELA complex induces transcription of PRKCG [ExTRI; PMID 10630630, 10739674, 11521190, 12782181, 15322180, 15345217, 16002075, 18425496, 19667098, 20462637, 22856547, 8523529]
- NFKB1+RELB complex induces transcription of PRKCG [ExTRI; PMID 10630630, 10739674, 11521190, 12782181, 15322180, 15345217, 16002075, 18425496, 19667098, 20462637, 22856547, 8523529]
- NFKB2 complex induces transcription of PRKCG [ExTRI; PMID 10630630, 10739674, 11521190, 12782181, 15322180, 15345217, 16002075, 18425496, 19667098, 20462637, 22856547, 8523529]
- NFKB2+REL complex induces transcription of PRKCG [ExTRI; PMID 10630630, 10739674, 11521190, 12782181, 15322180, 15345217, 16002075, 18425496, 19667098, 20462637, 22856547, 8523529]
- NFKB2+RELA complex induces transcription of PRKCG [ExTRI; PMID 10630630, 10739674, 11521190, 12782181, 15322180, 15345217, 16002075, 18425496, 19667098, 20462637, 22856547, 8523529]
- NFKB2+RELB complex induces transcription of PRKCG [ExTRI; PMID 10630630, 10739674, 11521190, 12782181, 15322180, 15345217, 16002075, 18425496, 19667098, 20462637, 22856547, 8523529]
- REL complex induces transcription of PRKCG [ExTRI; PMID 10630630, 10739674, 11521190, 12782181, 15322180, 15345217, 16002075, 18425496, 19667098, 20462637, 22856547, 8523529]
- RELA complex induces transcription of PRKCG [ExTRI; PMID 10630630, 10739674, 11521190, 12782181, 15322180, 15345217, 16002075, 18425496, 19667098, 20462637, 22856547, 8523529]
- RELA+RELB complex induces transcription of PRKCG [ExTRI; PMID 10630630, 10739674, 11521190, 12782181, 15322180, 15345217, 16002075, 18425496, 19667098, 20462637, 22856547, 8523529]
- RELB complex induces transcription of PRKCG [ExTRI; PMID 10630630, 10739674, 11521190, 12782181, 15322180, 15345217, 16002075, 18425496, 19667098, 20462637, 22856547, 8523529]
- REL+RELA complex induces transcription of PRKCG [ExTRI; PMID 10630630, 10739674, 11521190, 12782181, 15322180, 15345217, 16002075, 18425496, 19667098, 20462637, 22856547, 8523529]
- REL+RELB complex induces transcription of PRKCG [ExTRI; PMID 10630630, 10739674, 11521190, 12782181, 15322180, 15345217, 16002075, 18425496, 19667098, 20462637, 22856547, 8523529]
- FOSB+JUN complex induces transcription of PRKCG [ExTRI; PMID 10497222, 10630630, 11557304, 15797241, 7942278, 8523529, 9256279]
- FOSB+JUNB complex induces transcription of PRKCG [ExTRI; PMID 10497222, 10630630, 11557304, 15797241, 7942278, 8523529, 9256279]
- FOSB+JUND complex induces transcription of PRKCG [ExTRI; PMID 10497222, 10630630, 11557304, 15797241, 7942278, 8523529, 9256279]
- FOSL1+JUN complex induces transcription of PRKCG [ExTRI; PMID 10497222, 10630630, 11557304, 15797241, 7942278, 8523529, 9256279]
- FOSL1+JUNB complex induces transcription of PRKCG [ExTRI; PMID 10497222, 10630630, 11557304, 15797241, 7942278, 8523529, 9256279]
- FOSL1+JUND complex induces transcription of PRKCG [ExTRI; PMID 10497222, 10630630, 11557304, 15797241, 7942278, 8523529, 9256279]
- FOSL2+JUN complex induces transcription of PRKCG [ExTRI; PMID 10497222, 10630630, 11557304, 15797241, 7942278, 8523529, 9256279]
- FOSL2+JUNB complex induces transcription of PRKCG [ExTRI; PMID 10497222, 10630630, 11557304, 15797241, 7942278, 8523529, 9256279]
- FOSL2+JUND complex induces transcription of PRKCG [ExTRI; PMID 10497222, 10630630, 11557304, 15797241, 7942278, 8523529, 9256279]
- FOS+JUN complex induces transcription of PRKCG [ExTRI; PMID 10497222, 10630630, 11557304, 15797241, 7942278, 8523529, 9256279]
- FOS+JUNB complex induces transcription of PRKCG [ExTRI; PMID 10497222, 10630630, 11557304, 15797241, 7942278, 8523529, 9256279]
- FOS+JUND complex induces transcription of PRKCG [ExTRI; PMID 10497222, 10630630, 11557304, 15797241, 7942278, 8523529, 9256279]
- JUN complex induces transcription of PRKCG [ExTRI; PMID 10497222, 10630630, 11557304, 15797241, 7942278, 8523529, 9256279]
- JUNB complex induces transcription of PRKCG [ExTRI; PMID 10497222, 10630630, 11557304, 15797241, 7942278, 8523529, 9256279]
- JUNB+JUND complex induces transcription of PRKCG [ExTRI; PMID 10497222, 10630630, 11557304, 15797241, 7942278, 8523529, 9256279]
- JUND complex induces transcription of PRKCG [ExTRI; PMID 10497222, 10630630, 11557304, 15797241, 7942278, 8523529, 9256279]
- JUN+JUNB complex induces transcription of PRKCG [ExTRI; PMID 10497222, 10630630, 11557304, 15797241, 7942278, 8523529, 9256279]
- JUN+JUND complex induces transcription of PRKCG [ExTRI; PMID 10497222, 10630630, 11557304, 15797241, 7942278, 8523529, 9256279]
- EGR1 (Early growth response protein 1) induces transcription of PRKCG [ExTRI, PAZAR, DoRothEA confidence D; PMID 10082522, 11149911, 11336542, 12694408, 18062928, 23091071]
- FOS (Protein c-Fos) induces transcription of PRKCG [ExTRI; PMID 11698596, 7942278, 8504741, 8917435]
- MYC (Myc proto-oncogene protein) induces transcription of PRKCG [ExTRI; PMID 15345217, 23550155, 9489489]
- JUN (Transcription factor Jun) induces transcription of PRKCG [ExTRI; PMID 20444941, 7841543]
- SP3 (Transcription factor Sp3) induces transcription of PRKCG [ExTRI; PMID 11578973, 20462637]
- TP53 (Cellular tumor antigen p53) induces transcription of PRKCG [ExTRI; PMID 10614633, 9895308]
- AR (Androgen receptor) induces transcription of PRKCG [ExTRI; PMID 12958311]
- HR (Lysine-specific demethylase hairless) induces transcription of PRKCG [ExTRI; PMID 11877392]
- IRF1 (Interferon regulatory factor 1) induces transcription of PRKCG [ExTRI; PMID 14530341]
- NFATC2 (Nuclear factor of activated T-cells, cytoplasmic 2) induces transcription of PRKCG [ExTRI; PMID 17398070]
- NKX2-2 (Homeobox protein Nkx-2.2) induces transcription of PRKCG [ExTRI; PMID 19145069]
- NR3C1 (Glucocorticoid receptor) induces transcription of PRKCG [GEREDB; PMID 16319314]
- NR5A1 (Steroidogenic factor 1) induces transcription of PRKCG [ExTRI; PMID 9892016]
- PDX1 (Pancreas/duodenum homeobox protein 1) induces transcription of PRKCG [ExTRI; PMID 10426567]
- PITX2 (Pituitary homeobox 2) induces transcription of PRKCG [ExTRI; PMID 22120521]
- RELA (Transcription factor p65) induces transcription of PRKCG [ExTRI; PMID 20462637]
- STAT3 (Signal transducer and activator of transcription 3) induces transcription of PRKCG [ExTRI; PMID 22120521]
- TFAP2A (Transcription factor AP-2-alpha) induces transcription of PRKCG [ExTRI; PMID 14729073]
- Transcription factors without a cited paper, each regulates transcription of PRKCG: CTCF, ETS1, GATA3, STAT1, TFAP2C [PAZAR, DoRothEA confidence D]; RFX2 [HOCOMOCO, JASPAR, ReMap, DoRothEA confidence C]